Peptidoglycan biosynthesis - Elizabethkingia miricola
KEGG pathway elb00550
Organism: Elizabethkingia miricola (Prokaryotes > Bacteria > Bacteroidota > Elizabethkingia)
The steps and any description are KEGG's general ones. This genome's genes are matched to them by orthology.
Class: Metabolism > Glycan biosynthesis and metabolism

Reactions:
- UDP-N-acetyl-alpha-D-glucosamine => UDP-N-acetyl-3-(1-carboxyvinyl)-D-glucosamine. Phosphoenolpyruvate + UDP-N-acetyl-alpha-D-glucosamine <=> UDP-N-acetyl-3-(1-carboxyvinyl)-D-glucosamine + Orthophosphate (R00660, EC 2.5.1.7). Catalysed by UDP-N-acetylglucosamine 1-carboxyvinyltransferase: murA (VO54_01968).
- UDP-N-acetyl-3-(1-carboxyvinyl)-D-glucosamine => UDP-N-acetylmuramate. UDP-N-acetylmuramate + NAD+ <=> UDP-N-acetyl-3-(1-carboxyvinyl)-D-glucosamine + NADH + H+ (R03191, EC 1.3.1.98). Catalysed by UDP-N-acetylmuramate dehydrogenase: murB (VO54_01974).
- UDP-N-acetylmuramate => UDP-N-acetylmuramoyl-L-alanine. ATP + UDP-N-acetylmuramate + L-Alanine <=> ADP + Orthophosphate + UDP-N-acetylmuramoyl-L-alanine (R03193, EC 6.3.2.8). Catalysed by UDP-N-acetylmuramate--alanine ligase: murC (VO54_02520).
- UDP-N-acetylmuramoyl-L-alanine => UDP-N-acetylmuramoyl-L-alanyl-D-glutamate. ATP + UDP-N-acetylmuramoyl-L-alanine + D-Glutamate <=> ADP + Orthophosphate + UDP-N-acetylmuramoyl-L-alanyl-D-glutamate (R02783, EC 6.3.2.9). Catalysed by UDP-N-acetylmuramoylalanine--D-glutamate ligase: murD (VO54_02524).
- UDP-N-acetylmuramoyl-L-alanyl-gamma-D-glutamyl-L-lysine + D-Alanyl-D-alanine => UDPMurNAc(oyl-L-Ala-D-gamma-Glu-L-Lys-D-Ala-D-Ala). ATP + UDP-N-acetylmuramoyl-L-alanyl-gamma-D-glutamyl-L-lysine + D-Alanyl-D-alanine <=> ADP + Orthophosphate + UDPMurNAc(oyl-L-Ala-D-gamma-Glu-L-Lys-D-Ala-D-Ala) (R04573, EC 6.3.2.10). Catalysed by Alr-MurF fusion protein: alr (VO54_02607); UDP-N-acetylmuramoyl-tripeptide--D-alanyl-D-alanine ligase: murF (VO54_00792).
- UDPMurNAc(oyl-L-Ala-D-gamma-Glu-L-Lys-D-Ala-D-Ala) + di-trans,poly-cis-Undecaprenyl phosphate => MurAc(oyl-L-Ala-D-gamma-Glu-L-Lys-D-Ala-D-Ala)-diphospho-undecaprenol. UDPMurNAc(oyl-L-Ala-D-gamma-Glu-L-Lys-D-Ala-D-Ala) + di-trans,poly-cis-Undecaprenyl phosphate <=> UMP + MurAc(oyl-L-Ala-D-gamma-Glu-L-Lys-D-Ala-D-Ala)-diphospho-undecaprenol (R05629, EC 2.7.8.13). Catalysed by phospho-N-acetylmuramoyl-pentapeptide-transferase: mraY (VO54_02525).
- MurAc(oyl-L-Ala-D-gamma-Glu-L-Lys-D-Ala-D-Ala)-diphospho-undecaprenol => Undecaprenyl-diphospho-N-acetylmuramoyl-(N-acetylglucosamine)-L-alanyl-gamma-D-glutamyl-L-lysyl-D-alanyl-D-alanine. MurAc(oyl-L-Ala-D-gamma-Glu-L-Lys-D-Ala-D-Ala)-diphospho-undecaprenol + UDP-N-acetyl-alpha-D-glucosamine <=> Undecaprenyl-diphospho-N-acetylmuramoyl-(N-acetylglucosamine)-L-alanyl-gamma-D-glutamyl-L-lysyl-D-alanyl-D-alanine + UDP (R05662, EC 2.4.1.227). Catalysed by UDP-N-acetylglucosamine--N-acetylmuramyl-(pentapeptide) pyrophosphoryl-undecaprenol N-acetylglucosamine transferase: murG (VO54_02522).
- UDP-N-acetylmuramoyl-L-alanyl-D-glutamate => UDP-N-acetylmuramoyl-L-alanyl-gamma-D-glutamyl-meso-2,6-diaminopimelate. ATP + UDP-N-acetylmuramoyl-L-alanyl-D-glutamate + meso-2,6-Diaminoheptanedioate <=> ADP + Orthophosphate + UDP-N-acetylmuramoyl-L-alanyl-gamma-D-glutamyl-meso-2,6-diaminopimelate (R02788, EC 6.3.2.13). Catalysed by UDP-N-acetylmuramoyl-L-alanyl-D-glutamate--2,6-diaminopimelate ligase: murE (VO54_02526).
- UDP-N-acetylmuramoyl-L-alanyl-gamma-D-glutamyl-meso-2,6-diaminopimelate + D-Alanyl-D-alanine => UDP-N-acetylmuramoyl-L-alanyl-D-glutamyl-6-carboxy-L-lysyl-D-alanyl-D-alanine. ATP + UDP-N-acetylmuramoyl-L-alanyl-gamma-D-glutamyl-meso-2,6-diaminopimelate + D-Alanyl-D-alanine <=> ADP + Orthophosphate + UDP-N-acetylmuramoyl-L-alanyl-D-glutamyl-6-carboxy-L-lysyl-D-alanyl-D-alanine (R04617, EC 6.3.2.10). Catalysed by Alr-MurF fusion protein: alr; UDP-N-acetylmuramoyl-tripeptide--D-alanyl-D-alanine ligase: murF.
- UDP-N-acetylmuramoyl-L-alanyl-D-glutamyl-6-carboxy-L-lysyl-D-alanyl-D-alanine + di-trans,poly-cis-Undecaprenyl phosphate => Undecaprenyl-diphospho-N-acetylmuramoyl-L-alanyl-D-glutamyl-meso-2,6-diaminopimeloyl-D-alanyl-D-alanine. UDP-N-acetylmuramoyl-L-alanyl-D-glutamyl-6-carboxy-L-lysyl-D-alanyl-D-alanine + di-trans,poly-cis-Undecaprenyl phosphate <=> UMP + Undecaprenyl-diphospho-N-acetylmuramoyl-L-alanyl-D-glutamyl-meso-2,6-diaminopimeloyl-D-alanyl-D-alanine (R05630, EC 2.7.8.13). Catalysed by phospho-N-acetylmuramoyl-pentapeptide-transferase: mraY.
- Undecaprenyl-diphospho-N-acetylmuramoyl-L-alanyl-D-glutamyl-meso-2,6-diaminopimeloyl-D-alanyl-D-alanine => Undecaprenyl-diphospho-N-acetylmuramoyl-(N-acetylglucosamine)-L-alanyl-D-glutamyl-meso-2,6-diaminopimeloyl-D-alanyl-D-alanine. Undecaprenyl-diphospho-N-acetylmuramoyl-L-alanyl-D-glutamyl-meso-2,6-diaminopimeloyl-D-alanyl-D-alanine + UDP-N-acetyl-alpha-D-glucosamine <=> Undecaprenyl-diphospho-N-acetylmuramoyl-(N-acetylglucosamine)-L-alanyl-D-glutamyl-meso-2,6-diaminopimeloyl-D-alanyl-D-alanine + UDP (R05032, EC 2.4.1.227). Catalysed by UDP-N-acetylglucosamine--N-acetylmuramyl-(pentapeptide) pyrophosphoryl-undecaprenol N-acetylglucosamine transferase: murG.
- UDP-N-acetyl-3-(1-carboxyvinyl)-D-glucosamine => UDP-N-acetylmuramate. UDP-N-acetylmuramate + NADP+ <=> UDP-N-acetyl-3-(1-carboxyvinyl)-D-glucosamine + NADPH + H+ (R03192, EC 1.3.1.98). Catalysed by UDP-N-acetylmuramate dehydrogenase: murB.
- D-Alanine <=> D-Alanyl-D-alanine. ATP + 2 D-Alanine <=> ADP + Orthophosphate + D-Alanyl-D-alanine (R01150, EC 6.3.2.4). Catalysed by D-alanine-D-alanine ligase: ddl (VO54_03241).
- trans,trans-Farnesyl diphosphate => di-trans,poly-cis-Undecaprenyl diphosphate. trans,trans-Farnesyl diphosphate + 8 Isopentenyl diphosphate <=> di-trans,poly-cis-Undecaprenyl diphosphate + 8 Diphosphate (R06447, EC 2.5.1.31). Catalysed by undecaprenyl diphosphate synthase: ispU (VO54_02399).
- di-trans,poly-cis-Undecaprenyl diphosphate => di-trans,poly-cis-Undecaprenyl phosphate. di-trans,poly-cis-Undecaprenyl diphosphate + H2O <=> di-trans,poly-cis-Undecaprenyl phosphate + Orthophosphate (R05627, EC 3.6.1.27). Catalysed by undecaprenyl-diphosphatase: uppP_1 (VO54_00478); undecaprenyl-diphosphatase: VO54_00529.

Other genes on the map:
- pbpF (VO54_00032): Penicillin-binding protein 1F [K03814; EC 2.4.99.28]
- mrcA (VO54_02744): Penicillin-binding protein 1A [K05366; EC 2.4.99.28, 3.4.16.4]
- pbp (VO54_02658): Beta-lactam-inducible penicillin-binding protein [K05515; EC 3.4.16.4]
- penA (VO54_02527): Penicillin-binding protein 2 [K03587; EC 3.4.16.4]
- dacC_1 (VO54_00228): D-alanyl-D-alanine carboxypeptidase DacC precursor [K07259; EC 3.4.16.4, 3.4.21.-]
- dacC_2 (VO54_00306): D-alanyl-D-alanine carboxypeptidase DacC precursor [K07259; EC 3.4.16.4, 3.4.21.-]
- pbpX_4 (VO54_01697): Putative penicillin-binding protein PbpX [K21469; EC 3.4.16.4]
